# Lipid metabolism > lipid degradation > phospholipase activities > phospholipase D activities

Organism: Tripterygium wilfordii
Source: MapMan bin assignment (PLAZA 5.0)

Lipid metabolism > lipid degradation > phospholipase activities > phospholipase D activities > phospholipase D (PLD-alpha) (2):
TWI12G0701 TWI34G1519

Lipid metabolism > lipid degradation > phospholipase activities > phospholipase D activities > phospholipase D (PLD-beta/gamma) (3):
TWI15G0943, TWI59G0526, TWI81G0885

Lipid metabolism > lipid degradation > phospholipase activities > phospholipase D activities > phospholipase D (PLD-delta) (4):
TWI09G0855, TWI12G0490, TWI59G1192, TWI73G0383

Lipid metabolism > lipid degradation > phospholipase activities > phospholipase D activities > phospholipase D (PLD-epsilon) (1):
TWI31G0697

Lipid metabolism > lipid degradation > phospholipase activities > phospholipase D activities > phospholipase D (PLD-zeta) (2):
- TWI73G1219
- TWI56G0594

Identifier: 5.7.2.4
Parent bin: Lipid metabolism > lipid degradation > phospholipase activities
Child terms with annotated genes: Lipid metabolism > lipid degradation > phospholipase activities > phospholipase D activities > phospholipase D (PLD-alpha) (2); Lipid metabolism > lipid degradation > phospholipase activities > phospholipase D activities > phospholipase D (PLD-beta/gamma) (3); Lipid metabolism > lipid degradation > phospholipase activities > phospholipase D activities > phospholipase D (PLD-delta) (4); Lipid metabolism > lipid degradation > phospholipase activities > phospholipase D activities > phospholipase D (PLD-epsilon) (1); Lipid metabolism > lipid degradation > phospholipase activities > phospholipase D activities > phospholipase D (PLD-zeta) (2)
